Organism: Anthoceros agrestis
Source: MapMan bin assignment (PLAZA 5.0)

Genes assigned to this bin (1):
- AagrBONN_evm.TU.Sc2ySwM_368.926

MapMan bin: Protein modification > lipidation > glycophosphatidylinositol (GPI) anchor addition > GPI pre-assembly > phosphoethanolamine transferase-I (PIG-N)
Identifier: 18.3.4.1.6
Parent bin: Protein modification > lipidation > glycophosphatidylinositol (GPI) anchor addition > GPI pre-assembly
